AGORA2 Haemophilus parainfluenzae HK2019: N-glycan degradation
Organism: Haemophilus parainfluenzae HK2019
4 reactions and 5 genes.
Reactions are grouped by the subsystem they have in other AGORA2 strains.

- CMP-N-acetyl-beta-neuraminate(2-) + alpha-N-acetylneuraminosyl-(2->3)-beta-D-galactosyl-(1->4)-beta-D-glucosylceramide(1-) <-> CMP + GD3 + proton in the cytoplasm. CMP-N-acetylneuraminate:alpha-N-acetylneuraminyl-2,3-beta-D-galactoside alpha-2,8-N-acetylneuraminyltransferase, encoded by HMPREF1119_RS07955.
- alpha-N-Acetylneuraminyl-2,3-beta-D-galactosyl-R + CMP-N-acetyl-beta-neuraminate(2-) <-> alpha-N-Acetylneuraminyl-2,8-alpha-N-acetylneuraminyl-2,3-beta-D- galactosyl-R + CMP + proton in the cytoplasm. CMP-N-acetylneuraminate:alpha-N-acetylneuraminyl-2,3-beta-D-galactoside alpha-2,8-N-acetylneuraminyltransferase, encoded by HMPREF1119_RS07955.
- ganglioside GM1 + Water <-> N-Acetyl-D-galactosaminyl-1,4-beta-N-acetylneuraminyl-2,3-alpha-D- galactosyl-1,4-beta-D-glucosylceramide + D-Galactose in the cytoplasm. D-Galactosyl-N-acetyl-D-galactosaminyl-(N-acetylneuraminyl)-D- galactosyl-D-glucosylceramide galactohydrolase, encoded by WP_005698209.1 or HMPREF1119_RS05870.
- D-Galactosyl-1,4-beta-D-glucosyl-R + UDP-D-galactose(2-) <-> D-Galactosyl-1,3-beta-D-galactosyl-1,4-beta-D-glucosyl-R + proton + UDP in the cytoplasm. UDP-alpha-D-galactose:D-galactosyl-(1->4)-beta-D-glucosyl-R 3-beta-galactosyltransferase, encoded by WP_005698622.1 or HMPREF1119_RS02810.